A KEGG organism pathway
Organism: Pyrobaculum arsenaticum (Prokaryotes > Archaea > Thermoproteota > Pyrobaculum)
The steps and any description are KEGG's general ones. This genome's genes are matched to them by orthology.

[Reaction sequence 1 (genes listed for only part of it)]
1. D-Glucose 1-phosphate => dTDP-glucose. dTTP + D-Glucose 1-phosphate <=> Diphosphate + dTDP-glucose (R02328, EC 2.7.7.24). Catalysed by glucose-1-phosphate thymidylyltransferase: Pars_1777.
2. dTDP-glucose => dTDP-4-oxo-6-deoxy-D-glucose. Reaction R06513. No gene is listed for this step.
3. dTDP-4-oxo-6-deoxy-D-glucose <=> dTDP-4-dehydro-beta-L-rhamnose (R06514, EC 5.1.3.13). Catalysed by dTDP-4-dehydrorhamnose 3,5-epimerase: Pars_0353.
4. dTDP-4-dehydro-beta-L-rhamnose => dTDP-6-deoxy-beta-L-talose. Reaction R10190 or R02776. No gene is listed for this step.

[Compounds on the reference map, across all species]
D-Glucose 1-phosphate; dTDP-4-dehydro-beta-L-rhamnose; dTDP-glucose; dTDP-6-deoxy-beta-L-talose; dTDP-L-rhamnose; dTDP-4-amino-4,6-dideoxy-D-glucose; dTDP-D-glucuronate; dTDP-3,4-dioxo-2,6-dideoxy-D-glucose; dTDP-D-fucose; dTDP-4-dimethylamino-4,6-dideoxy-5-C-methyl-D-allose; dTDP-4-oxo-5-C-methyl-L-rhamnose; dTDP-4-amino-4,6-dideoxy-5-C-methyl-D-allose; dTDP-4-oxo-6-deoxy-D-glucose; dTDP-3-oxo-6-deoxy-D-glucose; dTDP-3-oxo-4,6-dideoxy-D-glucose; dTDP-3-amino-3,4,6-trideoxy-D-glucose; dTDP-D-desosamine; dTDP-6-deoxy-D-allose; dTDP-3-methyl-4-oxo-2,6-dideoxy-L-allose; dTDP-L-mycarose; Maltol; dTDP-L-megosamine; dTDP-L-olivose; dTDP-L-oleandrose; dTDP-4-oxo-2,6-dideoxy-D-glucose; dTDP-3-amino-3,6-dideoxy-D-glucose; dTDP-4-oxo-6-deoxy-D-allose; dTDP-4-oxo-2,6-dideoxy-L-mannose; dTDP-4-oxo-2,6-dideoxy-D-allose; dTDP-D-mycaminose; dTDP-3-amino-2,3,6-trideoxy-4-keto-D-glucose; dTDP-5-dimethyl-L-lyxose; dTDP-3-oxo-2,6-dideoxy-D-glucose; dTDP-2,6-dideoxy-D-kanosamine; dTDP-D-angolosamine; dTDP-4-oxo-2,3,6-trideoxy-D-glucose; dTDP-4-amino-2,3,4,6-tetradeoxy-D-glucose; dTDP-D-forosamine; dTDP-3-methyl-4-oxo-2,6-dideoxy-D-glucose; dTDP-3-amino-3,6-dideoxy-alpha-D-galactopyranose; dTDP-3-dimethylamino-3,6-dideoxy-alpha-D-galactopyranose; dTDP-3-dehydro-6-deoxy-alpha-D-galactopyranose; dTDP-3-acetamido-3,6-dideoxy-alpha-D-galactopyranose; dTDP-alpha-D-fucofuranose; dTDP-3-O-methyl-4-oxo-2,6-dideoxy-L-mannose; dTDP-3-N,N-dimethylamino-2,3,6-trideoxy-4-keto-D-glucose; dTDP-3-N,N-dimethylamino-4-oxo-2,3,6-trideoxy-L-allose; dTDP-4-hydroxyamino-4,6-dideoxy-alpha-D-glucose; dTDP-4-deoxy-4-thio-alpha-D-digitoxose; dTDP-3-O-methyl-beta-L-rhamnose; dTDP-4-oxo-alpha-D-xylose; dTDP-4-oxo-2-deoxy-alpha-D-pentos-2-ene; dTDP-4-oxo-2-deoxy-beta-L-xylose; dTDP-4-amino-2,4-dideoxy-beta-L-xylose; dTDP-4-methylamino-2,4-dideoxy-beta-L-xylose; dTDP-4-ethylamino-3-O-methyl-2,4-dideoxy-L-threo-pentopyranose; dTDP-3-methyl-4-oxo-alpha-D-ribopyranose; dTDP-madurosamine

Name of this pathway: Polyketide sugar unit biosynthesis - Pyrobaculum arsenaticum
KEGG pathway pas00523
Class: Metabolism > Metabolism of terpenoids and polyketides

[Related pathways]
- Novobiocin biosynthesis; Amino sugar and nucleotide sugar metabolism; Streptomycin biosynthesis
